Pathway: Benzoate degradation - Halorubrum ruber
KEGG pathway hss00362
Organism: Halorubrum ruber (Prokaryotes > Archaea > Methanobacteriota > Halorubrum)
Derived from the reference map by orthology, which does not show that the pathway is active here.
Class: Metabolism > Xenobiotics biodegradation and metabolism

[Reactions]
- Catechol => 2-Hydroxymuconate semialdehyde. Catechol + Oxygen <=> 2-Hydroxymuconate semialdehyde (R00816, EC 1.13.11.2). Catalysed by catechol 2,3-dioxygenase: J7656_13500.
- 3-Oxoadipyl-CoA => Succinyl-CoA + Acetyl-CoA. Succinyl-CoA + Acetyl-CoA <=> CoA + 3-Oxoadipyl-CoA (R00829, EC 2.3.1.16). Catalysed by acetyl-CoA acyltransferase: J7656_06680.
- 3-Oxopimeloyl-CoA => Glutaryl-CoA. 3-Oxopimeloyl-CoA + CoA <=> Glutaryl-CoA + Acetyl-CoA (R05586, EC 2.3.1.16). Catalysed by acetyl-CoA acyltransferase: J7656_06680.
- Glutaryl-CoA => Crotonoyl-CoA. Glutaryl-CoA + Electron-transferring flavoprotein <=> Crotonoyl-CoA + Reduced electron-transferring flavoprotein + CO2 (R02488, EC 1.3.8.6). Catalysed by glutaryl-CoA dehydrogenase: J7656_05050.
- (S)-3-Hydroxybutanoyl-CoA => Acetoacetyl-CoA. (S)-3-Hydroxybutanoyl-CoA + NADP+ <=> Acetoacetyl-CoA + NADPH + H+ (R01976, EC 1.1.1.157). Catalysed by 3-hydroxybutyryl-CoA dehydrogenase: J7656_02845.
- Acetoacetyl-CoA => Acetyl-CoA. 2 Acetyl-CoA <=> CoA + Acetoacetyl-CoA (R00238, EC 2.3.1.16, 2.3.1.9). Catalysed by acetyl-CoA C-acetyltransferase: J7656_01285, J7656_09105, J7656_12570; acetyl-CoA acyltransferase: J7656_06680.
- 3-Sulfocatechol => 2-Hydroxymuconate. 3-Sulfocatechol + Oxygen + H2O <=> 2-Hydroxymuconate + Sulfite (R07795, EC 1.13.11.2). Catalysed by catechol 2,3-dioxygenase: J7656_13500.
